Target: LEUTX
Organism: Homo sapiens
Evidence: text mining, prediction, high-throughput screens or automatic expansion of pathway diagrams; not curated as such by hand
Identifier: A8MZ59
Protein name: Paired-like homeodomain transcription factor LEUTX

Text-mined or predicted regulation:
- Transcription factors without a cited paper, each regulates transcription of LEUTX: CEBPA, CTCF [PAZAR, DoRothEA confidence D]

Intercellular roles and location: intracellular